S-adenosyl-L-methionine biosynthesis in Segniliparus rotundus DSM 44985

Class: Amino-acid biosynthesis. Proteins placed by automatic annotation (unreviewed entries).

Sub-pathway: S-adenosyl-L-methionine from L-methionine
Step 1 of 1: methionine adenosyltransferase (EC 2.5.1.6). Genes: metK (Srot_2293, D6ZAK7)
  L-methionine + ATP + H2O = S-adenosyl-L-methionine + phosphate + diphosphate [RHEA:21080]
